A KEGG organism pathway
Organism: Haliscomenobacter hydrossis (Prokaryotes > Bacteria > Bacteroidota > Haliscomenobacter)
Genes are placed on KEGG's reference pathway by orthology. The organism may not use every step.

[Interactions and regulation (reference wiring, genes placed by orthology)]
* Halhy_5808 [iscS]/Halhy_1343 [iscS] activates Halhy_0172 [TST].
* Halhy_5808 [iscS]/Halhy_1343 [iscS] activates Halhy_6033 [moeZR].
* Halhy_4056 [MOCS2B] binds Halhy_2124 [MOCS2A].

[Genes]
* Halhy_5808: Cysteine desulfurase [K04487; EC 2.8.1.7]
* Halhy_1343: Cysteine desulfurase [K04487; EC 2.8.1.7]
* Halhy_0172: 3-mercaptopyruvate sulfurtransferase [K01011; EC 2.8.1.1, 2.8.1.2]
* Halhy_5965: tRNA-specific 2-thiouridylase mnmA [K00566; EC 2.8.1.13]
* Halhy_2124: thiamineS protein [K21232]
* Halhy_4056: molybdopterin biosynthesis MoaE protein [K03635; EC 2.8.1.12]
* Halhy_1976: molybdenum cofactor biosynthesis protein A [K03639; EC 4.1.99.22]
* Halhy_6033: UBA/THIF-type NAD/FAD binding protein [K21147; EC 2.7.7.80, 2.7.7.-, 2.8.1.11, 2.8.1.-]
* Halhy_1974: molybdenum cofactor biosynthesis protein C [K03637; EC 4.6.1.17]

Name of this pathway: Sulfur relay system - Haliscomenobacter hydrossis
KEGG pathway hhy04122
Class: Genetic Information Processing > Folding, sorting and degradation

Ubiquitin and ubiquitin-like proteins (Ubls) are signalling messengers that control many cellular functions, such as cell proliferation, apoptosis, and DNA repair. It is suggested that Ub-protein modification evolved from prokaryotic sulfurtransfer systems. Molybdenum cofactor (Moco) and thiamin are sulfur-containing cofactors whose biosynthesis includes a key sulfur transfer step that uses unique sulfur carrier proteins, MoaD and ThiS. Ubiquitin, MoaD, and ThiS are all structurally related proteins whose C-termini are activated through adenylation by homologous E1-like enzymes. s2T biosynthesis may share similar chemistry with Moco and thiamin synthesis. In Saccharomyces cerevisiae, Urm1 and Uba4 function as part of a ubl protein conjugation system, though they have sequence homology to bacterial sulfur-transfer enzymes and the ability to function in sulfur transfer.
